RNA processing > pre-mRNA splicing > U6-associated LSm accessory ribonucleoprotein complex > component LSm5
Oryza alta, MapMan bin assignment (PLAZA 5.0)

Identifier: 16.2.3.5
Parent bin: RNA processing > pre-mRNA splicing > U6-associated LSm accessory ribonucleoprotein complex

Genes assigned to this bin (2):
- GWHGAZTO034616
- GWHGAZTO083518
